Organism: Ceratophyllum demersum
Source: MapMan bin assignment (PLAZA 5.0)

Genes assigned to this bin (4):
CDE11G0125, CDE11G0142, CDE05G1021, CDE01G0611

MapMan bin: Protein modification > phosphorylation > AGC protein kinase superfamily > protein kinase (MAST)
Identifier: 18.4.6.1
Parent bin: Protein modification > phosphorylation > AGC protein kinase superfamily
